Adenosylcobalamin biosynthesis in Mucilaginibacter gracilis

Class: Cofactor biosynthesis. Proteins placed by automatic annotation (unreviewed entries).

Sub-pathway: adenosylcobalamin from cob(II)yrinate a,c-diamide
Step 2 of 7: corrinoid adenosyltransferase (EC 2.5.1.17). Genes: BDD43_3630 (A0A495J4A3)
  2 cob(II)yrinate a,c diamide + reduced [electron-transfer flavoprotein] + 2 ATP = 2 adenosylcob(III)yrinate a,c-diamide + 2 triphosphate + oxidized [electron-transfer flavoprotein] + 3 H(+) [RHEA:11528]
  2 cob(II)alamin + reduced [electron-transfer flavoprotein] + 2 ATP = 2 adenosylcob(III)alamin + 2 triphosphate + oxidized [electron-transfer flavoprotein] + 3 H(+) [RHEA:28671]
